Pathway: Arginine and proline metabolism - Propionibacterium acidifaciens
KEGG pathway pacd00330
Organism: Propionibacterium acidifaciens (Prokaryotes > Bacteria > Actinomycetota > Propionibacterium)
Projected from a reference pathway through KEGG orthologs, so not all of it need apply to this organism.
Class: Metabolism > Amino acid metabolism

Proline biosynthesis, glutamate => proline (module M00015, complete in this genome)
(1) L-Glutamate => L-Glutamyl 5-phosphate. ATP + L-Glutamate <=> ADP + L-Glutamyl 5-phosphate (R00239, EC 2.7.2.11). Catalysed by glutamate 5-kinase: EGX94_11565.
(2) L-Glutamyl 5-phosphate => L-Glutamate 5-semialdehyde. L-Glutamate 5-semialdehyde + Orthophosphate + NADP+ <=> L-Glutamyl 5-phosphate + NADPH + H+ (R03313, EC 1.2.1.41). Catalysed by glutamate-5-semialdehyde dehydrogenase: EGX94_11570.
(3) L-Glutamate 5-semialdehyde <=> (S)-1-Pyrroline-5-carboxylate. L-Glutamate 5-semialdehyde <=> (S)-1-Pyrroline-5-carboxylate + H2O (R03314). Non-enzymatic.
(4) (S)-1-Pyrroline-5-carboxylate <=> L-Proline. L-Proline + NADP+ <=> (S)-1-Pyrroline-5-carboxylate + NADPH + H+ (R01251, EC 1.5.1.2). Catalysed by pyrroline-5-carboxylate reductase: proC (EGX94_08470).

Proline metabolism (module M00972, partly present)
(1) L-Ornithine <=> L-Glutamate 5-semialdehyde. Reaction R00667. No gene is listed for this step.
(2) L-Glutamate 5-semialdehyde <=> (S)-1-Pyrroline-5-carboxylate. L-Glutamate 5-semialdehyde <=> (S)-1-Pyrroline-5-carboxylate + H2O (R03314). Non-enzymatic.
(3) (S)-1-Pyrroline-5-carboxylate <=> L-Proline. L-Proline + NAD+ <=> (S)-1-Pyrroline-5-carboxylate + NADH + H+ (R01248, EC 1.5.1.2). Catalysed by pyrroline-5-carboxylate reductase: proC. Alternatively: Reaction R01251 (proC), as in step 4 of module M00015.
(4) L-Proline => (S)-1-Pyrroline-5-carboxylate. L-Proline + Quinone <=> (S)-1-Pyrroline-5-carboxylate + Hydroquinone (R01253, EC 1.5.5.2). Catalysed by proline dehydrogenase: EGX94_08455.

Further reactions
* N-Acetylputrescine => N4-Acetylaminobutanal. N-Acetylputrescine + H2O + Oxygen <=> N4-Acetylaminobutanal + Ammonia + Hydrogen peroxide (R04025, EC 1.4.3.4). Catalysed by monoamine oxidase: EGX94_08330.
* L-1-Pyrroline-3-hydroxy-5-carboxylate => Hydroxyproline. Hydroxyproline + NAD+ <=> L-1-Pyrroline-3-hydroxy-5-carboxylate + NADH + H+ (R03291, EC 1.5.1.2). Catalysed by pyrroline-5-carboxylate reductase: proC.
* L-1-Pyrroline-3-hydroxy-5-carboxylate => Hydroxyproline. Hydroxyproline + NADP+ <=> L-1-Pyrroline-3-hydroxy-5-carboxylate + NADPH + H+ (R03293, EC 1.5.1.2). Catalysed by pyrroline-5-carboxylate reductase: proC.

Modules complete in this genome
* Proline biosynthesis, glutamate => proline (M00015)
